Organism: Homo sapiens

Components:
- TREM1 (Triggering receptor expressed on myeloid cells 1, UniProt Q9NP99)
- SPCS1 (Signal peptidase complex subunit 1, UniProt Q9Y6A9)

hu.MAP: huMAP3_00268.1
Evidence: machine learning method evidence used in automatic assertion (ECO:0008004)

Complex: Predicted complex SPCS1-TREM1
Complex Portal accession: CPX-12399